A KEGG organism pathway
Organism: Prunus mume (Japanese apricot) (Eukaryotes > Plants > Eudicots > Rose family)
The steps and any description are KEGG's general ones. This genome's genes are matched to them by orthology.

Reaction sequence 1
1) Oxaloacetate + Acetyl-CoA <=> Citrate. Citrate + CoA <=> Acetyl-CoA + H2O + Oxaloacetate (R00351, EC 2.3.3.1). Catalysed by citrate synthase: 103328745, ATCS (103330589).
2) Citrate <=> Isocitrate. Citrate <=> cis-Aconitate + H2O (R01325, EC 4.2.1.3). Catalysed by aconitate hydratase: 103329384, 103340381. Then: Isocitrate <=> cis-Aconitate + H2O (R01900, EC 4.2.1.3). Catalysed by aconitate hydratase: 103329384, 103340381. Alternatively: Citrate <=> Isocitrate (R01324, EC 4.2.1.3). Catalysed by aconitate hydratase: 103329384, 103340381.
3) Isocitrate => 2-Oxoglutarate. Isocitrate + NADP+ <=> Oxalosuccinate + NADPH + H+ (R01899, EC 1.1.1.42). Catalysed by isocitrate dehydrogenase: 103325562, CICDH (103327377), 103329829. Then: Oxalosuccinate <=> 2-Oxoglutarate + CO2 (R00268, EC 1.1.1.42). Catalysed by isocitrate dehydrogenase: 103325562, CICDH, 103329829. Alternatively: Isocitrate + NADP+ <=> 2-Oxoglutarate + CO2 + NADPH + H+ (R00267, EC 1.1.1.42). Catalysed by isocitrate dehydrogenase: 103325562, CICDH, 103329829. Alternatively: Isocitrate + NAD+ <=> 2-Oxoglutarate + CO2 + NADH + H+ (R00709, EC 1.1.1.41). Catalysed by isocitrate dehydrogenase (NAD+): 103334789, 103340345, IDH-V (103342144).

Reaction sequence 2
1) Pyruvate + Thiamin diphosphate => 2-(alpha-Hydroxyethyl)thiamine diphosphate. Pyruvate + Thiamin diphosphate <=> 2-(alpha-Hydroxyethyl)thiamine diphosphate + CO2 (R00014, EC 1.2.4.1). Catalysed by pyruvate dehydrogenase E1 component subunit alpha: 103321455, 103332130, 103343219; pyruvate dehydrogenase E1 component subunit beta: MAB1 (103322229), 103325136.
2) 2-(alpha-Hydroxyethyl)thiamine diphosphate + Enzyme N6-(lipoyl)lysine <=> [Dihydrolipoyllysine-residue acetyltransferase] S-acetyldihydrolipoyllysine + Thiamin diphosphate (R03270, EC 1.2.4.1). Catalysed by pyruvate dehydrogenase E1 component subunit alpha: 103321455, 103332130, 103343219; pyruvate dehydrogenase E1 component subunit beta: MAB1, 103325136.
3) [Dihydrolipoyllysine-residue acetyltransferase] S-acetyldihydrolipoyllysine <=> Acetyl-CoA + Enzyme N6-(dihydrolipoyl)lysine. Acetyl-CoA + Enzyme N6-(dihydrolipoyl)lysine <=> CoA + [Dihydrolipoyllysine-residue acetyltransferase] S-acetyldihydrolipoyllysine (R02569, EC 2.3.1.12). Catalysed by pyruvate dehydrogenase E2 component (dihydrolipoyllysine-residue acetyltransferase): 103327668, LTA3 (103332293), EMB3003 (103336058), LTA2 (103341467).
* Alternative to steps 1-3: Pyruvate => Acetyl-CoA. Pyruvate + CoA + NAD+ <=> Acetyl-CoA + CO2 + NADH + H+ (R00209, EC 1.2.1.104). Catalysed by pyruvate dehydrogenase E1 component subunit alpha: 103321455, 103332130, 103343219; pyruvate dehydrogenase E1 component subunit beta: MAB1, 103325136; dihydrolipoyl dehydrogenase: 103323127, 103323235; pyruvate dehydrogenase E2 component (dihydrolipoyllysine-residue acetyltransferase): 103327668, LTA3, EMB3003, LTA2.
4) Enzyme N6-(dihydrolipoyl)lysine <=> Enzyme N6-(lipoyl)lysine. Enzyme N6-(dihydrolipoyl)lysine + NAD+ <=> Enzyme N6-(lipoyl)lysine + NADH + H+ (R07618, EC 1.8.1.4). Catalysed by dihydrolipoyl dehydrogenase: 103323127, 103323235.

Reaction sequence 3
1) Acetyl-CoA + Oxaloacetate <=> Citrate. Reaction R00351 (103328745, ATCS), as in step 1 of reaction sequence 1.
2) Citrate <=> Isocitrate. Reaction R01325 (103329384, 103340381), as in step 2 of reaction sequence 1. Then: Reaction R01900 (103329384, 103340381), as in step 2 of reaction sequence 1. Alternatively: Reaction R01324 (103329384, 103340381), as in step 2 of reaction sequence 1.
3) Isocitrate => 2-Oxoglutarate. Reaction R01899 (103325562, CICDH, 103329829), as in step 3 of reaction sequence 1. Then: Reaction R00268 (103325562, CICDH, 103329829), as in step 3 of reaction sequence 1. Alternatively: Reaction R00267 (103325562, CICDH, 103329829), as in step 3 of reaction sequence 1. Alternatively: Reaction R00709 (103334789, 103340345, IDH-V), as in step 3 of reaction sequence 1.
4) 2-Oxoglutarate + Enzyme N6-(lipoyl)lysine => [Dihydrolipoyllysine-residue succinyltransferase] S-succinyldihydrolipoyllysine. 2-Oxoglutarate + Thiamin diphosphate <=> 3-Carboxy-1-hydroxypropyl-ThPP + CO2 (R00621, EC 1.2.4.2). Catalysed by 2-oxoglutarate dehydrogenase E1 component: 103332610, 103332695. Then: 3-Carboxy-1-hydroxypropyl-ThPP + Enzyme N6-(lipoyl)lysine <=> [Dihydrolipoyllysine-residue succinyltransferase] S-succinyldihydrolipoyllysine + Thiamin diphosphate (R03316, EC 1.2.4.2). Catalysed by 2-oxoglutarate dehydrogenase E1 component: 103332610, 103332695. Alternatively: 2-Oxoglutarate + Enzyme N6-(lipoyl)lysine <=> [Dihydrolipoyllysine-residue succinyltransferase] S-succinyldihydrolipoyllysine + CO2 (R01700, EC 1.2.4.2). Catalysed by 2-oxoglutarate dehydrogenase E1 component: 103332610, 103332695.
5) [Dihydrolipoyllysine-residue succinyltransferase] S-succinyldihydrolipoyllysine <=> Succinyl-CoA + Enzyme N6-(dihydrolipoyl)lysine. Succinyl-CoA + Enzyme N6-(dihydrolipoyl)lysine <=> CoA + [Dihydrolipoyllysine-residue succinyltransferase] S-succinyldihydrolipoyllysine (R02570, EC 2.3.1.61). Catalysed by 2-oxoglutarate dehydrogenase E2 component (dihydrolipoamide succinyltransferase): 103326427, 103329297.
6) Enzyme N6-(dihydrolipoyl)lysine <=> Enzyme N6-(lipoyl)lysine. Reaction R07618 (103323127, 103323235), as in step 4 of reaction sequence 2.
7) Succinyl-CoA <=> Succinate. GTP + Succinate + CoA <=> GDP + Orthophosphate + Succinyl-CoA (R00432, EC 6.2.1.4). Catalysed by succinyl-CoA synthetase alpha subunit: 103338860; succinyl-CoA synthetase beta subunit: 103334437. Alternatively: ITP + Succinate + CoA <=> IDP + Orthophosphate + Succinyl-CoA (R00727, EC 6.2.1.4). Catalysed by succinyl-CoA synthetase alpha subunit: 103338860; succinyl-CoA synthetase beta subunit: 103334437.
8) Succinate <=> Fumarate. Quinone + Succinate <=> Hydroquinone + Fumarate (R02164, EC 1.3.5.1). Catalysed by succinate dehydrogenase (ubiquinone) flavoprotein subunit: SDH1-1 (103340079); succinate dehydrogenase (ubiquinone) iron-sulfur subunit: SDH2-2 (103329740), 103332741, 103332757.
9) Fumarate <=> (S)-Malate. (S)-Malate <=> Fumarate + H2O (R01082, EC 4.2.1.2). Catalysed by fumarate hydratase, class II: FUM1 (103333998).
10) (S)-Malate <=> Oxaloacetate. (S)-Malate + NAD+ <=> Oxaloacetate + NADH + H+ (R00342, EC 1.1.1.37). Catalysed by malate dehydrogenase: C-NAD-MDH1 (103324094), 103325583; malate dehydrogenase: 103324868, MMDH1 (103326072), 103334965, PMDH1 (103335687), MDH (103338505).

Further reactions
* Acetyl-CoA + Oxaloacetate <=> Citrate. ATP + Citrate + CoA <=> ADP + Orthophosphate + Acetyl-CoA + Oxaloacetate (R00352, EC 2.3.3.8). Catalysed by ATP citrate (pro-S)-lyase: 103321792, ACLB-1 (103323169), 103323253.
* Oxaloacetate => Phosphoenolpyruvate. ATP + Oxaloacetate <=> ADP + Phosphoenolpyruvate + CO2 (R00341, EC 4.1.1.49). Catalysed by phosphoenolpyruvate carboxykinase (ATP): 103319416, 103335532, 103335542.

Compounds on the reference map, across all species
Pyruvate; Acetyl-CoA; 2-Oxoglutarate; Oxaloacetate; Succinate; Thiamin diphosphate; Phosphoenolpyruvate; Succinyl-CoA; Fumarate; (S)-Malate; Citrate; Isocitrate; cis-Aconitate; 2-(alpha-Hydroxyethyl)thiamine diphosphate; Oxalosuccinate; 3-Carboxy-1-hydroxypropyl-ThPP; Enzyme N6-(lipoyl)lysine; Enzyme N6-(dihydrolipoyl)lysine; [Dihydrolipoyllysine-residue succinyltransferase] S-succinyldihydrolipoyllysine; [Dihydrolipoyllysine-residue acetyltransferase] S-acetyldihydrolipoyllysine

The pathway described above: Citrate cycle (TCA cycle) - Prunus mume (Japanese apricot)
KEGG pathway pmum00020
Class: Metabolism > Carbohydrate metabolism

The citrate cycle (TCA cycle, Krebs cycle) is an important aerobic pathway for the final steps of the oxidation of carbohydrates and fatty acids. The cycle starts with acetyl-CoA, the activated form of acetate, derived from glycolysis and pyruvate oxidation for carbohydrates and from beta oxidation of fatty acids. The two-carbon acetyl group in acetyl-CoA is transferred to the four-carbon compound of oxaloacetate to form the six-carbon compound of citrate. In a series of reactions two carbons in citrate are oxidized to CO2 and the reaction pathway supplies NADH for use in the oxidative phosphorylation and other metabolic processes. The pathway also supplies important precursor metabolites including 2-oxoglutarate. At the end of the cycle the remaining four-carbon part is transformed back to oxaloacetate. According to the genome sequence data, many organisms seem to lack genes for the full cycle, but contain genes for specific segments.

Modules complete in this genome
* Citrate cycle, first carbon oxidation, oxaloacetate => 2-oxoglutarate (M00010)
* Gluconeogenesis, oxaloacetate => fructose-6P (M00003)
* Pyruvate oxidation, pyruvate => acetyl-CoA (M00307)

Related pathways
* Glycolysis / Gluconeogenesis; Ascorbate and aldarate metabolism; Fatty acid biosynthesis; Fatty acid elongation; Fatty acid degradation; Oxidative phosphorylation; Arginine biosynthesis; Alanine, aspartate and glutamate metabolism; Valine, leucine and isoleucine degradation; Tyrosine metabolism; D-Amino acid metabolism; Glyoxylate and dicarboxylate metabolism
